Cell cycle organisation > DNA replication > endoreduplication
Acer truncatum, MapMan bin assignment (PLAZA 5.0)

Identifier: 13.2.6
Parent bin: Cell cycle organisation > DNA replication
Child terms with annotated genes: Cell cycle organisation > DNA replication > endoreduplication > somatic DNA topoisomerase VI complex (2)

Cell cycle organisation > DNA replication > endoreduplication > somatic DNA topoisomerase VI complex (2):
Atru.BG.202.p, Atru.chr3.2503
